A KEGG organism pathway
Organism: Capilliphycus salinus (Prokaryotes > Bacteria > Cyanobacteriota > Capilliphycus)
Projected from a reference pathway through KEGG orthologs, so not all of it need apply to this organism.
Only part of this genome's gene assignments is listed here.

Genes
apcA (ACL6C3_11000): allophycocyanin alpha subunit [K02092]
apcB (ACL6C3_11005): allophycocyanin beta subunit [K02093]
ACL6C3_11010: phycobilisome linker polypeptide [K02094]
apcB (ACL6C3_06505): phycobilisome core component [K02097]
cpcA (ACL6C3_05875): phycocyanin alpha chain [K02284]
ACL6C3_05880: phycocyanin subunit beta [K02285]
ACL6C3_05855: HEAT repeat domain-containing protein [K02289; EC 4.4.1.32]
ACL6C3_05060: phycobilisome rod-core linker polypeptide [K02290]
ACL6C3_27170: phycobilisome rod-core linker polypeptide [K05379]
ACL6C3_27180: chromophore lyase CpcT/CpeT [K05383]

This pathway is Photosynthesis - antenna proteins - Capilliphycus salinus.
KEGG pathway csau00196
Class: Metabolism > Energy metabolism
